Bifidobacterium dentium MB0372
==============================

Carbohydrate-active enzymes of this genome, by CAZy family (locus or protein name [GenBank protein]).
Taxonomy ID: 1689
Lineage: cellular organisms; Bacteria; Bacillati; Actinomycetota; Actinomycetes; Bifidobacteriales; Bifidobacteriaceae; Bifidobacterium
Glycoside Hydrolases (GH) in 84 proteins; GlycosylTransferases (GT) in 33 proteins; Carbohydrate Esterases (CE) in 4 proteins; Carbohydrate-Binding Modules (CBM) in 13 proteins

GH1
  AB4912_00650 [XTQ26981.1]
  AB4912_04505 [XTQ27680.1]
GH2
  AB4912_07590 [XTQ26330.1]
  AB4912_09715 [XTQ26720.1]
  AB4912_09755 [XTQ26728.1]
  AB4912_00670 [XTQ26985.1]
  AB4912_06545 [XTQ26143.1]
  AB4912_10160 [XTQ26802.1]
  AB4912_01110 [XTQ27065.1]
GH3
  AB4912_07665 [XTQ26344.1]
  AB4912_06550 [XTQ26144.1]
  AB4912_01040 [XTQ27053.1]
  AB4912_01100 [XTQ27063.1]
  AB4912_10170 [XTQ26804.1]
  AB4912_09900 [XTQ26755.1]
  AB4912_02545 [XTQ27323.1]
  AB4912_06540 [XTQ26142.1]
  AB4912_10395 [XTQ26844.1]
  AB4912_10390 [XTQ26843.1]
  AB4912_07940 (fragment) [XTQ26395.1]
  AB4912_08010 [XTQ26406.1]
  AB4912_07730 [XTQ27928.1]
  AB4912_07750 [XTQ26360.1]
GH5
  AB4912_07760 [XTQ26362.1]
  AB4912_09885 [XTQ26752.1]
  AB4912_07765 [XTQ26363.1]
GH5+CBM46
  AB4912_09890 [XTQ26753.1]
GH13
  AB4912_00585 (GtfA) [XTQ26968.1]
  AB4912_10220 [XTQ26810.1]
  AB4912_02950 [XTQ27393.1]
  AB4912_10115 [XTQ26793.1]
  AB4912_01810 [XTQ27190.1]
  AB4912_00595 [XTQ26970.1]
  AB4912_09010 [XTQ26592.1]
  AB4912_10100 [XTQ26792.1]
GH13+CBM41+CBM41+CBM48+GH13
  AB4912_04905 (PulA) [XTQ27753.1]
GH25
  AB4912_09420 [XTQ26671.1]
GH26
  AB4912_09790 [XTQ26733.1]
GH26+CBM23
  AB4912_06730 [XTQ26176.1]
GH27
  AB4912_09625 (fragment) [XTQ27941.1]
GH29
  AB4912_09905 [XTQ26756.1]
GH30
  AB4912_07770 [XTQ26364.1]
GH31
  AB4912_09895 (YicI) [XTQ26754.1]
  AB4912_05020 [XTQ27771.1]
  AB4912_10035 [XTQ26781.1]
  AB4912_09935 (YicI) [XTQ26762.1]
GH32
  AB4912_07395 [XTQ26294.1]
GH36
  AB4912_09665 [XTQ26712.1]
  AB4912_01135 [XTQ27070.1]
  AB4912_02440 [XTQ27302.1]
  AB4912_00695 [XTQ26990.1]
  AB4912_10255 [XTQ26817.1]
GH39+CBM35
  AB4912_02430 [XTQ27300.1]
GH42
  AB4912_09875 [XTQ26750.1]
  AB4912_08605 [XTQ26516.1]
  AB4912_03090 [XTQ27420.1]
  AB4912_07785 [XTQ26367.1]
GH43
  AB4912_01195 [XTQ27081.1]
  AB4912_09685 (fragment) [XTQ26715.1]
  AB4912_02810 [XTQ27369.1]
  AB4912_01185 [XTQ27079.1]
  AB4912_00680 [XTQ26987.1]
  AB4912_09690 [XTQ26716.1]
  AB4912_01180 [XTQ27078.1]
  AB4912_01215 [XTQ27085.1]
  AB4912_06535 [XTQ26141.1]
  AB4912_08020 [XTQ26408.1]
  AB4912_09635 [XTQ26706.1]
GH43+CBM91
  AB4912_07755 [XTQ26361.1]
  AB4912_09880 [XTQ26751.1]
  AB4912_02835 [XTQ27374.1]
GH51
  AB4912_09620 [XTQ26704.1]
GH53+GH53
  AB4912_09385 [XTQ26664.1]
GH77
  AB4912_02095 (MalQ) [XTQ27237.1]
GH78
  AB4912_00830 [XTQ27015.1]
GH94
  AB4912_09795 [XTQ26734.1]
GH125
  AB4912_07060 [XTQ26235.1]
GH127
  AB4912_09675 [XTQ27942.1]
GH172
  AB4912_09965 [XTQ26768.1]
GH176
  AB4912_05980 [XTQ26035.1]
GT2
  AB4912_09380 [XTQ26663.1]
  AB4912_08435 [XTQ27932.1]
  AB4912_09340 [XTQ26655.1]
  AB4912_08360 [XTQ26474.1]
  AB4912_00920 [XTQ27032.1]
  AB4912_09280 [XTQ26643.1]
  AB4912_08320 [XTQ26466.1]
  AB4912_09330 [XTQ26653.1]
  AB4912_08220 [XTQ26446.1]
  AB4912_09310 [XTQ26649.1]
  AB4912_08355 [XTQ26473.1]
  AB4912_02705 [XTQ27349.1]
  AB4912_09335 [XTQ26654.1]
  AB4912_02715 [XTQ27351.1]
  AB4912_09405 [XTQ26668.1]
GT4
  AB4912_05645 [XTQ25977.1]
  AB4912_08375 [XTQ26477.1]
  AB4912_08345 [XTQ26471.1]
  AB4912_08315 [XTQ26465.1]
  AB4912_03425 [XTQ27480.1]
  AB4912_05150 (GlgA) [XTQ27797.1]
  AB4912_08365 (fragment) [XTQ26475.1]
  AB4912_08350 [XTQ26472.1]
GT28
  AB4912_07090 [XTQ26239.1]
GT35
  AB4912_00150 [XTQ26884.1]
GT39
  AB4912_09780 [XTQ27944.1]
GT51
  AB4912_01220 [XTQ27086.1]
  AB4912_08235 [XTQ26449.1]
GT119
  AB4912_00205 [XTQ26895.1]
  AB4912_07095 [XTQ26240.1]
GTnc
  AB4912_04200 [XTQ27621.1]
  AB4912_09300 [XTQ26647.1]
  AB4912_09295 [XTQ26646.1]
CE2
  AB4912_00645 [XTQ26980.1]
CE4
  AB4912_00495 [XTQ26950.1]
CE9
  AB4912_09475 (NagA) [XTQ26682.1]
CE20
  AB4912_00640 [XTQ26979.1]
CBM48+GH13
  AB4912_02110 (GlgX) [XTQ27240.1]
  AB4912_04700 (GlgX) [XTQ27718.1]
  AB4912_04235 (GlgB) [XTQ27628.1]
  AB4912_10080 [XTQ26789.1]
CBM50
  AB4912_07155 [XTQ26248.1]